Cysteine Metabolism in Geobacter pickeringii G13
Subsystem of EMBL GEMs Geobacter pickeringii G13, a genome-scale metabolic model of Geobacter pickeringii G13. It holds 9 reactions and 14 genes.
The model file names no subsystems; reactions are grouped by the subsystem or pathway that their identifiers have in BiGG, VMH, KEGG or MetaCyc, so a group may be only a fragment of its pathway.

1. Alanyl aminopeptidase (cys-gly), EC 3.4.13.18
   Cys-Gly + H2O -> L-Cysteine + Glycine  (cytosol)
   Genes: WP_039739699.1 or WP_039739776.1

2. Cysteine desulfurase
   L-Cysteine -> L-Alanine + Sulfur  (cytosol)
   Genes: WP_039739776.1

3. Sulfate adenyltransferase, EC 2.7.7.4
   ATP + GTP + H2O + Sulfate -> Adenosine 5'-phosphosulfate + GDP + Phosphate + Diphosphate  (cytosol)
   Genes: WP_039740461.1 or (WP_039743810.1 and WP_039743812.1)

4. Adenylyl-sulfate kinase, EC 2.7.1.25
   Adenosine 5'-phosphosulfate + ATP -> ADP + H+ + 3'-Phosphoadenylyl sulfate  (cytosol)
   Genes: WP_084201399.1

5. Phosphoadenylyl-sulfate reductase (thioredoxin), EC 1.8.4.8
   3'-Phosphoadenylyl sulfate + Reduced thioredoxin -> 2 H+ + Adenosine 3',5'-bisphosphate + Sulfite + Oxidized thioredoxin  (cytosol)
   Genes: WP_039744491.1

6. 3',5'-bisphosphate nucleotidase, EC 3.1.3.7
   H2O + Adenosine 3',5'-bisphosphate -> AMP + Phosphate  (cytosol)
   Genes: WP_084201386.1

7. Serine O-acetyltransferase, EC 2.3.1.30
   Acetyl-CoA + L-Serine <-> O-Acetyl-L-serine + CoA  (cytosol)
   Genes: WP_039740641.1

8. Cysteine synthase, EC 2.5.1.65
   O-Acetyl-L-serine + Hydrogen sulfide -> Acetate + L-Cysteine + H+  (cytosol)
   Genes: WP_039739794.1 or WP_039740077.1 or WP_039742507.1 or WP_039744097.1

9. O-acetyl-L-serine sulfhydrylase, EC 2.5.1.47
   O-Acetyl-L-serine + Thiosulfate -> Acetate + S-Sulfo-L-cysteine  (cytosol)
   Genes: WP_039744256.1

Genes: WP_084201399.1, WP_039739699.1, WP_039739776.1, WP_084201386.1, WP_039739794.1, WP_039740077.1, WP_039742507.1, WP_039744097.1, WP_039744491.1, WP_039740461.1, WP_039743810.1, WP_039743812.1, WP_039740641.1, WP_039744256.1